Citrate cycle (TCA cycle) in Pseudogulbenkiania sp. (strain NH8B)
Subsystem of Path2Models BMID000000141975, a genome-scale metabolic model of Pseudogulbenkiania sp. (strain NH8B). It holds 26 reactions and 32 genes.
The model assigns no subsystems; reactions are grouped by the KEGG pathway of their KEGG reaction, so a group may be only a fragment of its pathway. Arrows are two-way because the pipeline did not curate directions.

1. oxalosuccinate carboxy-lyase (2-oxoglutarate-forming) (MNXR5404_i), EC 1.1.1.41, 1.1.1.42, 4.1.1.-
   H(+) + oxalatosuccinate(3-) <-> CO(2) + 2-oxoglutarate  (intracellular)
   Genes: NH8B_0679 or NH8B_0680

2. R00621 (MNXR59171_i), EC 1.2.4.2
   2 H(+) + 2-oxoglutarate + Thiamine diphosphate <-> CO(2) + 3-Carboxy-1-hydroxypropyl-ThPP  (intracellular)
   Genes: NH8B_1012 or NH8B_1013 or NH8B_1014 or NH8B_2292 or NH8B_3878

3. R03316 (MNXR59473_i), EC 1.2.4.2
   [Dihydrolipoyllysine-residue succinyltransferase] S-succinyldihydrolipoyllysine + Thiamine diphosphate <-> 3-Carboxy-1-hydroxypropyl-ThPP + Enzyme N6-(lipoyl)lysine  (intracellular)
   Genes: NH8B_1012 or NH8B_1013 or NH8B_1014 or NH8B_2292 or NH8B_3878

4. R03270 (MNXR59470_i), EC 1.2.4.1
   H(+) + [Dihydrolipoyllysine-residue acetyltransferase] S-acetyldihydrolipoyllysine + Thiamine diphosphate <-> 2-Hydroxyethyl-ThPP + Enzyme N6-(lipoyl)lysine  (intracellular)
   Genes: NH8B_2258 or NH8B_2259 or NH8B_2461 or NH8B_2462 or NH8B_3880 or NH8B_1014 or NH8B_2261 or NH8B_2292 or NH8B_3878 or NH8B_3879

5. pyruvate:thiamin diphosphate acetaldehydetransferase (decarboxylating) (MNXR59103_i), EC 1.2.4.1, 2.2.1.6, 4.1.1.1
   H(+) + H(+) + pyruvate + Thiamine diphosphate <-> CO(2) + 2-Hydroxyethyl-ThPP  (intracellular)
   Genes: NH8B_2258 or NH8B_2259 or NH8B_2461 or NH8B_2462 or NH8B_3880 or NH8B_1850 or NH8B_3852 or NH8B_3853 or NH8B_1014 or NH8B_2261 or NH8B_2292 or NH8B_3878 or NH8B_3879

6. pyruvate:ferredoxin 2-oxidoreductase (CoA-acetylating) (MNXR56605_i), EC 1.2.7.-, 1.2.7.1
   H(+) + CO(2) + reduced ferredoxin + acetyl-CoA(4-) <-> CoA + oxidized ferredoxin + pyruvate  (intracellular)
   Genes: NH8B_1014 or NH8B_2258 or NH8B_2259 or NH8B_2261 or NH8B_2292 or NH8B_2461 or NH8B_2462 or NH8B_3878 or NH8B_3879 or NH8B_3880

7. 2-oxoglutarate:ferredoxin oxidoreductase (decarboxylating) (MNXR3972_i), EC 1.2.7.3
   2 H(+) + CO(2) + 2 reduced ferredoxin + succinyl-CoA(5-) <-> CoA + 2 oxidized ferredoxin + 2-oxoglutarate  (intracellular)
   Genes: NH8B_1012 or NH8B_1013 or NH8B_1014 or NH8B_2292 or NH8B_3878

8. Isocitrate:NAD+ oxidoreductase (decarboxylating) (MNXR31728_i), EC 1.1.1.286, 1.1.1.41
   NAD(+) + isocitrate(3-) <-> NADH(2-) + CO(2) + 2-oxoglutarate  (intracellular)
   Genes: NH8B_0679 or NH8B_0680

9. ATP:oxaloacetate carboxy-lyase (transphosphorylating;phosphoenolpyruvate-forming) (MNXR4383_i), EC 4.1.1.49
   CO(2) + ADP + phosphoenolpyruvate <-> ATP + oxaloacetate  (intracellular)
   Genes: NH8B_0094

10. acetyl-CoA:oxaloacetate C-acetyltransferase (thioester-hydrolysing) (MNXR1298_i), EC 2.3.3.1, 2.3.3.3, 4.1.3.7
   H2O + acetyl-CoA(4-) + oxaloacetate <-> H(+) + CoA + citrate  (intracellular)
   Genes: NH8B_1011

11. citrate hydro-lyase (cis-aconitate-forming) (MNXR443_i), EC 4.2.1.3, 4.2.1.4
   H2O + cis-aconitate(3-) <-> citrate  (intracellular)
   Genes: NH8B_1568 or NH8B_2430 or NH8B_2432

12. acetyl-CoA:oxaloacetate C-acetyltransferase [(pro-S)-carboxymethyl-forming, ADP-phosphorylating] (MNXR389_i), EC 2.3.3.8, 4.1.3.6
   CoA + citrate + ATP <-> acetyl-CoA(4-) + oxaloacetate + ADP + phosphate  (intracellular)
   Genes: NH8B_1011

13. acetyl-CoA:enzyme N6-(dihydrolipoyl)lysine S-acetyltransferase (MNXR15075_i), EC 2.3.1.12
   dihydrolipoylprotein + acetyl-CoA(4-) <-> CoA + [Dihydrolipoyllysine-residue acetyltransferase] S-acetyldihydrolipoyllysine  (intracellular)
   Genes: NH8B_2261 or NH8B_3879 or NH8B_1014 or NH8B_2258 or NH8B_2259 or NH8B_2292 or NH8B_2461 or NH8B_2462 or NH8B_3878 or NH8B_3880

14. (S)-malate:NAD+ oxidoreductase (MNXR3464_i), EC 1.1.1.299, 1.1.1.37, 1.1.1.38
   H(+) + NADH(2-) + oxaloacetate <-> NAD(+) + (S)-malate  (intracellular)
   Genes: NH8B_1004

15. (S)-malate hydro-lyase (fumarate-forming) (MNXR2338_i), EC 4.2.1.2
   H2O + fumarate(2-) <-> (S)-malate  (intracellular)
   Genes: NH8B_0894 or NH8B_0895

16. enzyme N6-(dihydrolipoyl)lysine:NAD+ oxidoreductase (MNXR60456_i), EC 1.8.1.4
   H(+) + NADH(2-) + Enzyme N6-(lipoyl)lysine <-> dihydrolipoylprotein + NAD(+)  (intracellular)
   Genes: NH8B_1014 or NH8B_2292 or NH8B_3878 or NH8B_1012 or NH8B_1013 or NH8B_2258 or NH8B_2259 or NH8B_2261 or NH8B_2461 or NH8B_2462 or NH8B_3879 or NH8B_3880

17. succinyl-CoA:enzyme N6-(dihydrolipoyl)lysine S-succinyltransferase (MNXR15076_i), EC 2.3.1.61
   dihydrolipoylprotein + succinyl-CoA(5-) <-> CoA + [Dihydrolipoyllysine-residue succinyltransferase] S-succinyldihydrolipoyllysine  (intracellular)
   Genes: NH8B_1013 or NH8B_1012 or NH8B_1014 or NH8B_2292 or NH8B_3878

18. Pyruvate:carbon-dioxide ligase (ADP-forming) (MNXR4112_i), EC 6.4.1.1
   pyruvate + ATP + bicarbonate <-> H(+) + oxaloacetate + ADP + phosphate  (intracellular)
   Genes: NH8B_2214

19. GTP:oxaloacetate carboxy-lyase (adding GTP;phosphoenolpyruvate-forming) (MNXR55831_i), EC 4.1.1.32
   H(+) + oxaloacetate + GTP <-> CO(2) + GDP(2-) + phosphoenolpyruvate  (intracellular)
   Genes: NH8B_0094

20. ITP:oxaloacetate carboxy-lyase (adding ITP; phosphoenolpyruvate-forming) (MNXR57656_i), EC 4.1.1.32, 4.1.1.49
   H(+) + CO(2) + phosphoenolpyruvate + IDP <-> ITP(3-) + oxaloacetate  (intracellular)
   Genes: NH8B_0094

21. Succinate:CoA ligase (IDP-forming) (MNXR59181_i), EC 6.2.1.4
   H(+) + phosphate + IDP + succinyl-CoA(5-) <-> CoA + succinate(2-) + ITP(3-)  (intracellular)
   Genes: NH8B_1015 or NH8B_1016

22. Succinate:CoA ligase (ADP-forming) (MNXR4958_i), EC 6.2.1.4, 6.2.1.5
   ADP + phosphate + succinyl-CoA(5-) <-> CoA + succinate(2-) + ATP  (intracellular)
   Genes: NH8B_1015 or NH8B_1016

23. Succinate:CoA ligase (GDP-forming) (MNXR55927_i), EC 6.2.1.4
   H(+) + CoA + succinate(2-) + GTP <-> GDP(2-) + phosphate + succinyl-CoA(5-)  (intracellular)
   Genes: NH8B_1015 or NH8B_1016

24. Succinate:ubiquinone oxidoreductase (MNXR35686_i), EC 1.3.5.1
   succinate(2-) + Ubiquinone <-> Ubiquinol + fumarate(2-)  (intracellular)
   Genes: NH8B_1006 or NH8B_1007 or NH8B_1008 or NH8B_1009

25. Isocitrate:NADP+ oxidoreductase (MNXR35657_i), EC 1.1.1.42
   H(+) + oxalatosuccinate(3-) + NADPH <-> NADP(+) + isocitrate(3-)  (intracellular)
   Genes: NH8B_0679 or NH8B_0680

26. isocitrate hydro-lyase (cis-aconitate-forming) (MNXR30609_i), EC 4.2.1.3
   H2O + cis-aconitate(3-) <-> isocitrate(3-)  (intracellular)
   Genes: NH8B_1568 or NH8B_2430 or NH8B_2432